# Protein biosynthesis > organelle machinery > plastidial ribosome > large ribosomal subunit proteome > component psRPL31

Organism: Oryza brachyantha
Source: MapMan bin assignment (PLAZA 5.0)

Genes assigned to this bin (1):
- LOC102720748 (50S ribosomal protein L31)

Identifier: 17.7.2.1.26
Parent bin: Protein biosynthesis > organelle machinery > plastidial ribosome > large ribosomal subunit proteome
